L-methionine biosynthesis via de novo pathway in Runella rosea

Class: Amino-acid biosynthesis. Proteins placed by automatic annotation (unreviewed entries).

Sub-pathway: L-homocysteine from O-succinyl-L-homoserine
Step 1 of 1. Genes: metZ (DR864_19430, A0A344TM85)
  O-succinyl-L-homoserine + hydrogen sulfide = L-homocysteine + succinate [RHEA:27826]

Sub-pathway: L-homoserine from L-aspartate
Step 1 of 3: aspartate kinase (EC 2.7.2.4). Genes: DR864_14360 (A0A344TJM7)
  L-aspartate + ATP = 4-phospho-L-aspartate + ADP [RHEA:23776]
Step 1 of 3: aspartate kinase (EC 2.7.2.4); homoserine dehydrogenase (EC 1.1.1.3). Genes: DR864_23440 (A0A344TPA9)
  L-aspartate + ATP = 4-phospho-L-aspartate + ADP [RHEA:23776]
  L-homoserine + NAD(+) = L-aspartate 4-semialdehyde + NADH + H(+) [RHEA:15757]
  L-homoserine + NADP(+) = L-aspartate 4-semialdehyde + NADPH + H(+) [RHEA:15761]
Step 2 of 3: aspartate-semialdehyde dehydrogenase (EC 1.2.1.11). Genes: asd (DR864_11730, A0A344TI99)
  L-aspartate 4-semialdehyde + phosphate + NADP(+) = 4-phospho-L-aspartate + NADPH + H(+) [RHEA:24284]

Sub-pathway: L-methionine from L-homocysteine (MetE route)
Step 1 of 1: 5-methyltetrahydropteroyltriglutamate--homocysteine S-methyltransferase (EC 2.1.1.14). Genes: metE (DR864_04280, A0A344TED4)
  5-methyltetrahydropteroyltri-L-glutamate + L-homocysteine = tetrahydropteroyltri-L-glutamate + L-methionine [RHEA:21196]

Sub-pathway: L-methionine from L-homocysteine (MetH route)
Step 1 of 1: methionine synthase (EC 2.1.1.13). Genes: DR864_27475 (A0A344TRE3)
  (6S)-5-methyl-5,6,7,8-tetrahydrofolate + L-homocysteine = (6S)-5,6,7,8-tetrahydrofolate + L-methionine [RHEA:11172]

Sub-pathway: O-acetyl-L-homoserine from L-homoserine
Step 1 of 1: homoserine O-acetyltransferase (EC 2.3.1.31). Genes: metX (DR864_27570, A0A344TRG2)
  L-homoserine + acetyl-CoA = O-acetyl-L-homoserine + CoA [RHEA:13701]
